Pathway: RNA polymerase - Blattabacterium sp. BPLAN (Periplaneta americana)
KEGG pathway bpi03020
Organism: Blattabacterium sp. BPLAN (Periplaneta americana) (Prokaryotes > Bacteria > Bacteroidota > Blattabacterium)
Genes are placed on KEGG's reference pathway by orthology. The organism may not use every step.
Class: Genetic Information Processing > Transcription

Genes:
  rpoB (BPLAN_456): DNA-directed RNA polymerase beta subunit [K03043; EC 2.7.7.6]
  rpoC (BPLAN_455): DNA-directed RNA polymerase beta' subunit [K03046; EC 2.7.7.6]
  rpoA (BPLAN_374): DNA-directed RNA polymerase subunit alpha [K03040; EC 2.7.7.6]
